Organism: Pseudarthrobacter phenanthrenivorans Sphe3. Proteins placed by automatic annotation (unreviewed entries).

Sub-pathway: acetyl-CoA from acetate
Step 1 of 2: acetate kinase (EC 2.7.2.1). Genes: ackA (Asphe3_31710, F0M276)
  acetate + ATP = acetyl phosphate + ADP [RHEA:11352]
Step 2 of 2: phosphate acetyltransferase (EC 2.3.1.8). Genes: Asphe3_31730 (F0M278)
  acetyl-CoA + phosphate = acetyl phosphate + CoA [RHEA:19521]

Pathway: acetyl-CoA biosynthesis (metabolic intermediate biosynthesis) in Pseudarthrobacter phenanthrenivorans Sphe3.
